Pentose phosphate pathway in Aphanothece hegewaldii CCALA 016

Class: Carbohydrate degradation. Proteins placed by automatic annotation (unreviewed entries).

Sub-pathway: D-ribose 5-phosphate from D-ribulose 5-phosphate (non-oxidative stage)
Step 1 of 1: ribose-5-phosphate isomerase (EC 5.3.1.6). Genes: rpiA (C7H19_03605, A0A2T1M1K9)
  aldehydo-D-ribose 5-phosphate = D-ribulose 5-phosphate [RHEA:14657]

Sub-pathway: D-glyceraldehyde 3-phosphate and beta-D-fructose 6-phosphate from D-ribose 5-phosphate and D-xylulose 5-phosphate (non-oxidative stage)
Step 2 of 3: transaldolase (EC 2.2.1.2). Genes: tal (C7H19_13670, A0A2T1LWS7), tal (C7H19_02740, A0A2T1M2K7)
  D-sedoheptulose 7-phosphate + D-glyceraldehyde 3-phosphate = D-erythrose 4-phosphate + beta-D-fructose 6-phosphate [RHEA:17053]

Sub-pathway: D-ribulose 5-phosphate from D-glucose 6-phosphate (oxidative stage)
Step 1 of 3: glucose-6-phosphate dehydrogenase (NADP(+)) (EC 1.1.1.49); glucose-6-phosphate dehydrogenase [NAD(P)(+)] (EC 1.1.1.363). Genes: zwf (C7H19_05720, A0A2T1M1D0)
  D-glucose 6-phosphate + NADP(+) = 6-phospho-D-glucono-1,5-lactone + NADPH + H(+) [RHEA:15841]
Step 2 of 3: 6-phosphogluconolactonase (EC 3.1.1.31). Genes: pgl (C7H19_13855, A0A2T1LWS3)
  6-phospho-D-glucono-1,5-lactone + H2O = 6-phospho-D-gluconate + H(+) [RHEA:12556]
Step 3 of 3: phosphogluconate dehydrogenase (NADP(+)-dependent, decarboxylating) (EC 1.1.1.44). Genes: C7H19_05905 (A0A2T1M1F8)
  6-phospho-D-gluconate + NADP(+) = D-ribulose 5-phosphate + CO2 + NADPH [RHEA:10116]
